IMP biosynthesis via de novo pathway in Pseudoxanthomonas suwonensis

Class: Purine metabolism. Proteins placed by automatic annotation (unreviewed entries).

Sub-pathway: IMP from 5-formamido-1-(5-phospho-D-ribosyl)imidazole-4-carboxamide
Step 1 of 1: IMP cyclohydrolase (EC 3.5.4.10); phosphoribosylaminoimidazolecarboxamide formyltransferase (EC 2.1.2.3). Genes: purH (WQ53_05350, A0A0E3UMF5)
  IMP + H2O = 5-formamido-1-(5-phospho-D-ribosyl)imidazole-4-carboxamide [RHEA:18445]
  (6R)-10-formyltetrahydrofolate + 5-amino-1-(5-phospho-beta-D-ribosyl)imidazole-4-carboxamide = 5-formamido-1-(5-phospho-D-ribosyl)imidazole-4-carboxamide + (6S)-5,6,7,8-tetrahydrofolate [RHEA:22192]

Sub-pathway: N(1)-(5-phospho-D-ribosyl)glycinamide from 5-phospho-alpha-D-ribose 1-diphosphate
Step 1 of 2: amidophosphoribosyltransferase (EC 2.4.2.14). Genes: purF (WQ53_03425, A0A0E3UMD9)
  5-phospho-beta-D-ribosylamine + L-glutamate + diphosphate = 5-phospho-alpha-D-ribose 1-diphosphate + L-glutamine + H2O [RHEA:14905]
Step 2 of 2: phosphoribosylamine--glycine ligase (EC 6.3.4.13). Genes: purD (WQ53_05360, A0A0E3Z0V3)
  5-phospho-beta-D-ribosylamine + glycine + ATP = N(1)-(5-phospho-beta-D-ribosyl)glycinamide + ADP + phosphate + H(+) [RHEA:17453]

Sub-pathway: N(2)-formyl-N(1)-(5-phospho-D-ribosyl)glycinamide from N(1)-(5-phospho-D-ribosyl)glycinamide (10-formyl THF route)
Step 1 of 1: phosphoribosylglycinamide formyltransferase 1 (EC 2.1.2.2). Genes: purN (WQ53_13515, A0A0E3UP03)
  N(1)-(5-phospho-beta-D-ribosyl)glycinamide + (6R)-10-formyltetrahydrofolate = N(2)-formyl-N(1)-(5-phospho-beta-D-ribosyl)glycinamide + (6S)-5,6,7,8-tetrahydrofolate + H(+) [RHEA:15053]

Sub-pathway: N(2)-formyl-N(1)-(5-phospho-D-ribosyl)glycinamide from N(1)-(5-phospho-D-ribosyl)glycinamide (formate route)
Step 1 of 1: phosphoribosylglycinamide formyltransferase 2 (EC 6.3.1.21). Genes: purT (WQ53_02685, A0A0E3Z036)
  N(1)-(5-phospho-beta-D-ribosyl)glycinamide + formate + ATP = N(2)-formyl-N(1)-(5-phospho-beta-D-ribosyl)glycinamide + ADP + phosphate + H(+) [RHEA:24829]

Sub-pathway: 5-amino-1-(5-phospho-D-ribosyl)imidazole from N(2)-formyl-N(1)-(5-phospho-D-ribosyl)glycinamide
Step 1 of 2: phosphoribosylformylglycinamidine synthase (EC 6.3.5.3). Genes: purL (WQ53_11350, A0A0E3UNU2)
  N(2)-formyl-N(1)-(5-phospho-beta-D-ribosyl)glycinamide + L-glutamine + ATP + H2O = 2-formamido-N(1)-(5-O-phospho-beta-D-ribosyl)acetamidine + L-glutamate + ADP + phosphate + H(+) [RHEA:17129]
Step 2 of 2: phosphoribosylformylglycinamidine cyclo-ligase (EC 6.3.3.1). Genes: purM (WQ53_13520, A0A0E3Z2U8)
  2-formamido-N(1)-(5-O-phospho-beta-D-ribosyl)acetamidine + ATP = 5-amino-1-(5-phospho-beta-D-ribosyl)imidazole + ADP + phosphate + H(+) [RHEA:23032]

Sub-pathway: 5-amino-1-(5-phospho-D-ribosyl)imidazole-4-carboxylate from 5-amino-1-(5-phospho-D-ribosyl)imidazole (N5-CAIR route)
Step 1 of 2: 5-(carboxyamino)imidazole ribonucleotide synthase (EC 6.3.4.18). Genes: purK (WQ53_12595, A0A0E3Z2I9)
  5-amino-1-(5-phospho-beta-D-ribosyl)imidazole + hydrogencarbonate + ATP = 5-carboxyamino-1-(5-phospho-D-ribosyl)imidazole + ADP + phosphate + 2 H(+) [RHEA:19317]
Step 2 of 2: 5-(carboxyamino)imidazole ribonucleotide mutase (EC 5.4.99.18). Genes: purE (WQ53_12590, A0A0E3Z3G0)
  5-carboxyamino-1-(5-phospho-D-ribosyl)imidazole + H(+) = 5-amino-1-(5-phospho-D-ribosyl)imidazole-4-carboxylate [RHEA:13193]

Sub-pathway: 5-amino-1-(5-phospho-D-ribosyl)imidazole-4-carboxamide from 5-amino-1-(5-phospho-D-ribosyl)imidazole-4-carboxylate
Step 1 of 2: phosphoribosylaminoimidazolesuccinocarboxamide synthase (EC 6.3.2.6). Genes: purC (WQ53_10905, A0A0E3Z319)
  5-amino-1-(5-phospho-D-ribosyl)imidazole-4-carboxylate + L-aspartate + ATP = (2S)-2-[5-amino-1-(5-phospho-beta-D-ribosyl)imidazole-4-carboxamido]succinate + ADP + phosphate + 2 H(+) [RHEA:22628]
Step 2 of 2: adenylosuccinate lyase (EC 4.3.2.2). Genes: WQ53_14495 (A0A0E3Z322)
  N(6)-(1,2-dicarboxyethyl)-AMP = fumarate + AMP [RHEA:16853]
  (2S)-2-[5-amino-1-(5-phospho-beta-D-ribosyl)imidazole-4-carboxamido]succinate = 5-amino-1-(5-phospho-beta-D-ribosyl)imidazole-4-carboxamide + fumarate [RHEA:23920]

Sub-pathway: formate from 10-formyl-5,6,7,8-tetrahydrofolate
Step 1 of 1: formyltetrahydrofolate deformylase (EC 3.5.1.10). Genes: purU (WQ53_07615, A0A0E3UMW1)
  (6R)-10-formyltetrahydrofolate + H2O = (6S)-5,6,7,8-tetrahydrofolate + formate + H(+) [RHEA:19833]
